# Photosynthesis > CAM/C4 photosynthesis > NAD-dependent malate dehydrogenase

Organism: Actinidia chinensis
Source: MapMan bin assignment (PLAZA 5.0)

Genes assigned to this bin (4):
- Actinidia01844
- Actinidia04445
- Actinidia22776
- Actinidia39903

Identifier: 1.4.2
Parent bin: Photosynthesis > CAM/C4 photosynthesis
